EMBL GEMs Streptomyces bingchenggensis BCW 1, a genome-scale metabolic model of Streptomyces bingchenggensis BCW 1: subsystems with one or two reactions
The model file names no subsystems; reactions are grouped by the subsystem or pathway that their identifiers have in BiGG, VMH, KEGG or MetaCyc, so a group may be only a fragment of its pathway.

Benzoate degradation
1. 3-oxoadipyl-CoA thiolase (3OXCOAT), EC 2.3.1.174
   Coenzyme A + 3-Oxoadipyl-CoA → Acetyl-CoA + Succinyl-CoA  (cytosol)
   Genes: WP_014179841.1 or WP_014180131.1

Urea cycle and metabolism of amino groups
1. 4-Aminobutyraldehyde:NAD+ oxidoreductase (4ABUTD), EC 1.2.1.3
   4-Aminobutanal + H2O + Nicotinamide adenine dinucleotide phosphate → 4-Aminobutanoate + 2 H+ + Nicotinamide adenine dinucleotide phosphate - reduced  (cytosol)
   Genes: WP_014174910.1

Aminosugars metabolism
1. Phosphoacetylglucosamine mutase (ACGAMPM), EC 5.4.2.3
   N-Acetyl-D-glucosamine 6-phosphate ⇌ N-Acetyl-D-glucosamine 1-phosphate  (cytosol)
   Genes: WP_014178799.1

Nucleotides
1. Adenylate kinase (d form) (ADKd)
   DAMP + DATP ⇌ 2 DADP  (cytosol)
   Genes: WP_014178786.1
2. Sulfate adenylyltransferase (SADT), EC 2.7.7.4
   ATP + H+ + Sulfate → Adenosine 5'-phosphosulfate + Diphosphate  (cytosol)
   Genes: WP_014175612.1 and WP_014175613.1

Purine synthesis
1. Adenosine kinase (ADNK3)
   Adenosine + GTP → AMP + GDP + H+  (cytosol)
   Genes: WP_014180378.1
2. Adenosine kinase (ADNK4)
   Adenosine + DGTP → AMP + DGDP + H+  (cytosol)
   Genes: WP_014180378.1

Transport of unknown mechanism
1. Acetamide transport, extracellular (ADtr)
   Acetamide [extracellular space] ⇌ Acetamide [cytosol]

Coenzymes and prosthetic groups
1. 4 amino 5 hydroxymethyl 2 methylpyrimidine synthetase (AHMMPS_1)
   5-amino-1-(5-phospho-D-ribosyl)imidazole + H2O → 4-Amino-5-hydroxymethyl-2-methylpyrimidine + Glycolaldehyde + 0.5 O2 + Phosphate  (cytosol)
   Genes: WP_014177913.1
2. Biotin synthase (BTS_1), EC 2.8.1.6
   Dethiobiotin + 2 Sulfur → Biotin + H+ + Hydrogen sulfide  (cytosol)
   Genes: WP_014181428.1

IMP Biosynthesis
1. Phosphoribosylaminoimidazole carboxylase (AIRCr), EC 4.1.1.21
   5-amino-1-(5-phospho-D-ribosyl)imidazole + CO2 ⇌ 5-amino-1-(5-phospho-D-ribosyl)imidazole-4-carboxylate + H+  (cytosol)

Amino Acid Metabolism
1. L-alanine dehydrogenase (ALAD_L), EC 1.4.1.1
   L-Alanine + H2O + Nicotinamide adenine dinucleotide → H+ + Nicotinamide adenine dinucleotide - reduced + Ammonium + Pyruvate  (cytosol)
   Genes: WP_014180806.1
2. Ornithine transacetylase (ORNTAC), EC 2.3.1.35
   N2-Acetyl-L-ornithine + L-Glutamate ⇌ N-Acetyl-L-glutamate + Ornithine  (cytosol)
   Genes: WP_014175087.1 or WP_014176927.1 or WP_014177248.1

Purine metabolism
1. Allantoin transport in via proton symport (ALLTNt2r)
   Allantoin [extracellular space] + H+ [extracellular space] ⇌ Allantoin [cytosol] + H+ [cytosol]
   Genes: WP_014175481.1
2. Nucleoside diphosphate kinase  ATPIDP (NDPK9), EC 2.7.4.6
   ATP + IDP → ADP + ITP  (cytosol)
   Genes: WP_014179685.1

Ubiquinone Biosynthesis
1. S-adenosylmethione:2-demthylmenaquinone methyltransferase (menaquinone 8) (AMMQT8)
   2-Demethylmenaquinone 8 + S-Adenosyl-L-methionine + H+ → S-Adenosyl-L-homocysteine + Menaquinol 8  (cytosol)
   Genes: WP_014178676.1

ATP-driven transport
1. L-arginine transport via ABC system (ARGabc), EC 3.6.3.21
   ATP [cytosol] + H2O [cytosol] + L-Arginine [extracellular space] → ADP [cytosol] + L-Arginine [cytosol] + H+ [cytosol] + Phosphate [cytosol]
   Genes: WP_014175932.1 and WP_043490231.1 and WP_078610631.1
2. L-threonine transport via ABC system (THRabc)
   ATP [cytosol] + H2O [cytosol] + L-Threonine [extracellular space] → ADP [cytosol] + H+ [cytosol] + Phosphate [cytosol] + L-Threonine [cytosol]
   Genes: WP_014180544.1 and WP_014180546.1 and WP_014182034.1 and WP_014182036.1 and WP_078610798.1

Urea cycle/amino group metabolism
1. Arginase (ARGN), EC 3.5.3.1
   L-Arginine + H2O → Ornithine + Urea  (cytosol)
   Genes: WP_014178539.1

Glycine, serine and threonine metabolism
1. Betaine-aldehyde dehydrogenase (BETALDHx), EC 1.2.1.8
   Betaine aldehyde + H2O + Nicotinamide adenine dinucleotide → Glycine betaine + 2 H+ + Nicotinamide adenine dinucleotide - reduced  (cytosol)
   Genes: WP_014175256.1 or WP_043489198.1
2. Glycine-cleavage complex (GCCa), EC 1.4.4.2
   Glycine + H+ + Lipoylprotein → CO2 + S Aminomethyldihydrolipoylprotein  (cytosol)
   Genes: WP_014181308.1

Alternate Carbon and Nitrogen source, Amines and Polyamines Metabolism
1. Betaine-aldehyde dehydrogenase (BETALDHy), EC 1.2.1.8
   Betaine aldehyde + H2O + Nicotinamide adenine dinucleotide phosphate → Glycine betaine + 2 H+ + Nicotinamide adenine dinucleotide phosphate - reduced  (cytosol)
   Genes: WP_043489198.1

Butanoate metabolism
1. R R  butanediol dehydrogenase (BTDD_RR), EC 1.1.1.4
   Nicotinamide adenine dinucleotide + R R 2 3 Butanediol ⇌ H+ + Nicotinamide adenine dinucleotide - reduced + R Acetoin  (cytosol)
   Genes: WP_014182496.1
2. HCO3 equilibration reaction (HCO3E), EC 4.2.1.1
   CO2 + H2O ⇌ H+ + Bicarbonate  (cytosol)
   Genes: WP_014175131.1 or WP_014178411.1 or WP_014180439.1 (can also be spontaneous)

Lysine biosynthesis
1. Dihydrodipicolinate reductase (NADH) reversible (DHDPRx_r), EC 1.3.1.26
   2,3-Dihydrodipicolinate + H+ + Nicotinamide adenine dinucleotide - reduced ⇌ Nicotinamide adenine dinucleotide + 2,3,4,5-Tetrahydrodipicolinate  (cytosol)
   Genes: WP_014173546.1

Folate biosynthesis
1. Dihydroneopterin aldolase (DHNPA_1)
   Dihydroneopterin → Glycolaldehyde + 2 Amino 4 hydroxy 6 hydroxymethyl 7 8 dihydropteridine  (cytosol)
   Genes: WP_014178506.1

UTP/CTP de novo Synthesis
1. DHORD3, EC 1.3.3.1
   (S)-Dihydroorotate + Menaquinone 6 ⇌ Orotate + Menaquinol 6  (cytosol)
   Genes: WP_014174958.1

Riboflavin metabolism
1. GTP cyclohydrolase II (GTPCII)
   GTP + 3 H2O → Formate + 2 H+ + Diphosphate + 2 5 Diamino 6 hydroxy 4 5 phosphoribosylamino pyrimidine  (cytosol)
   Genes: WP_014178071.1 or WP_078610879.1
2. Diaminohydroxyphosphoribosylaminopyrimidine deaminase (DHPPDA)
   H+ + H2O + 2 5 Diamino 6 hydroxy 4 5 phosphoribosylamino pyrimidine → 5-Amino-6-(5'-phosphoribosylamino)uracil + Ammonium  (cytosol)
   Genes: WP_014174930.1

Cellulose Metabolism
1. Endoglucanase (beta-1,4 glc) (extracellular) (EGLUCe)
   124 H2O + Celluose (n=500 repeating units, beta-1,4 glc) → 125 Cellulose (n=4 repeating units)  (extracellular space)
   Genes: WP_014175110.1

Methane metabolism
1. Formate dehydrogenase (FDH), EC 1.2.1.2
   Formate + Nicotinamide adenine dinucleotide → CO2 + Nicotinamide adenine dinucleotide - reduced  (cytosol)
   Genes: WP_014175326.1 and WP_014180550.1

Wood Ljungadhl Pathway
1. Formate Dehydrogenase(Ferredoxin dependent) (FDH7)
   CO2 + H+ + Ferredoxin (reduced form 4:2) → Formate + Ferredoxin (oxidized form 4:2)  (cytosol)
   Genes: WP_078610385.1

Photosynthesis
1. Ferredoxin---NADP+ reductase (FNOR), EC 1.18.1.2
   H+ + Nicotinamide adenine dinucleotide phosphate + 2 Reduced ferredoxin ⇌ Nicotinamide adenine dinucleotide phosphate - reduced + 2 Oxidized ferredoxin  (cytosol)

Respiratory chain
1. FRDO, EC 1.18.1.2
   Nicotinamide adenine dinucleotide phosphate + Reduced ferredoxin ⇌ H+ + Nicotinamide adenine dinucleotide phosphate - reduced + Oxidized ferredoxin  (cytosol)
   Genes: WP_014178708.1 and WP_014178709.1

One carbon pool by folate
1. Glycine cleavage complex (GCCb), EC 2.1.2.10
   5,6,7,8-Tetrahydrofolate + S Aminomethyldihydrolipoylprotein → 5,10-Methylenetetrahydrofolate + Ammonium + Dihydrolipolprotein  (cytosol)
   Genes: WP_014176209.1 or (WP_014176209.1 and WP_014176210.1)

Putative Transporters
1. D-glucarate transport via proton symport, reversible (GLCRt2r)
   D-Glucarate [extracellular space] + H+ [extracellular space] ⇌ D-Glucarate [cytosol] + H+ [cytosol]
   Genes: WP_014178031.1
2. 3-(3-hydroxyphenyl)propionate transport via proton symport, reversible (HPPPNt2r)
   3-(3-hydroxy-phenyl)propionate [extracellular space] + H+ [extracellular space] ⇌ 3-(3-hydroxy-phenyl)propionate [cytosol] + H+ [cytosol]
   Genes: WP_055414310.1

DGLU transport
1. D glutamate transport in via proton symport (GLU_Dt2)
   H+ [extracellular space] + D-Glutamate [extracellular space] → D-Glutamate [cytosol] + H+ [cytosol]

Glutathione metabolism
1. Glutathione peridoxase (GTHPi), EC 1.11.1.9
   2 Reduced glutathione + Hydrogen peroxide → Oxidized glutathione + 2 H2O  (cytosol)
   Genes: WP_014174716.1
2. 5-Oxoproline amidohydrolase (ATP-hydrolysing) (ir) (OPAH), EC 3.5.2.9
   ATP + 2 H2O + 5-Oxoproline → ADP + L-Glutamate + H+ + Phosphate  (cytosol)
   Genes: WP_014173669.1

Terpenoid backbone biosynthesis
1. Hydroxymethylglutaryl-CoA lyase (HMGL), EC 4.1.3.4
   Hydroxymethylglutaryl CoA → Acetoacetate + Acetyl-CoA  (cytosol)
   Genes: WP_014179490.1

ICIT transport
1. Isocitrate transport inout via proton symport (ICITt2)
   H+ [extracellular space] + Isocitrate [extracellular space] ⇌ H+ [cytosol] + Isocitrate [cytosol]
   Genes: WP_014180934.1

Fatty acid elongation
1. B-ketoacyl synthetase (palmitate, n-C16:0) (KAS8), EC 2.3.1.85
   Acetyl-CoA + 20 H+ + 7 Malonyl-CoA + 14 Nicotinamide adenine dinucleotide phosphate - reduced → 7 CO2 + 8 Coenzyme A + 6 H2O + Hexadecanoate (n-C16:0) + 14 Nicotinamide adenine dinucleotide phosphate  (cytosol)
   Genes: WP_014175194.1 and WP_014180021.1

Channel-type facilitator
1. Potassium transport out via proton antiport (Kt3r)
   Potassium [cytosol] + H+ [extracellular space] → H+ [cytosol] + Potassium [extracellular space]
   Genes: WP_014175104.1
2. Nitrite transport, extracellular (NARK)
   Nitrite [cytosol] → Nitrite [extracellular space]
   Genes: WP_014179123.1

Laminarine Metabolism
1. Laminaribiase (LMN2)
   H2O + Laminaribiose → 2 D-Glucose  (cytosol)
   Genes: WP_014179873.1 or WP_078610661.1
2. Laminarinase (extracellular) (LMNe)
   14 H2O + Laminarin (n=30 repeat units, beta -1,3 glc) → 15 Laminaribiose  (extracellular space)
   Genes: WP_043486388.1

Inositol phosphate metabolism
1. Myo Inositol 1 phosphate synthase (MI1PS), EC 5.5.1.4
   D-Glucose 6-phosphate → 1D-myo-Inositol 1-phosphate  (cytosol)
   Genes: WP_014172997.1 or WP_014177950.1

1 2 Propanediol Catabolism
1. Methylmalonate-semialdehyde dehydrogenase (propanol) (MMSAD2), EC 1.2.1.87
   Coenzyme A + Nicotinamide adenine dinucleotide + Propanal ⇌ H+ + Nicotinamide adenine dinucleotide - reduced + Propanoyl-CoA  (cytosol)
   Genes: WP_014173192.1

Inositol Metabolism
1. Methylmalonate-semialdehyde dehydrogenase (malonic semialdehyde) (MMSAD3), EC 1.2.1.27
   Coenzyme A + Malonate semialdehyde + Nicotinamide adenine dinucleotide → Acetyl-CoA + CO2 + Nicotinamide adenine dinucleotide - reduced  (cytosol)
   Genes: WP_014173192.1 or WP_014173397.1 or WP_014179594.1

Mannitol Metabolism
1. Mannitol dehydrogenase (fructose) (MNLDH2), EC 1.1.1.67
   Nicotinamide adenine dinucleotide + D-Mannitol → D-Fructose + H+ + Nicotinamide adenine dinucleotide - reduced  (cytosol)
   Genes: WP_043487513.1
2. Mannitol dehydrogenase (MNLDHr), EC 1.1.1.255
   Nicotinamide adenine dinucleotide + D-Mannitol ⇌ H+ + D-Mannose + Nicotinamide adenine dinucleotide - reduced  (cytosol)
   Genes: WP_043487513.1

Sugar Metabolism
1. MOTS
   Maltoheptaose → Maltooligosyltrehalose  (cytosol)
   Genes: WP_014175648.1
2. MOTH
   H2O + Maltooligosyltrehalose → Maltopentaose + Trehalose  (cytosol)
   Genes: WP_014175657.1

NAD Metabolism
1. Nicotinate-mononucleotide adenylyltransferase (NADS2), EC 6.3.5.1
   ATP + Deamino-NAD+ + L-Glutamine + H2O → AMP + L-Glutamate + H+ + Nicotinamide adenine dinucleotide + Diphosphate  (cytosol)
   Genes: WP_014180274.1 or WP_014181541.1
2. Nicotinamide ribonucleotide phosphohydrolase (NMNHYD), EC 3.1.3.5
   H2O + NMN → Phosphate + N Ribosylnicotinamide C11H15N2O5  (cytosol)

Nicotinate and nicotinamide metabolism
1. NAPRTase (NAPRT), EC 2.4.2.11
   H+ + Nicotinate + 5-Phospho-alpha-D-ribose 1-diphosphate → Nicotinate D-ribonucleotide + Diphosphate  (cytosol)
   Genes: WP_014173664.1

Other
1. Ammomnium proton dissociation (NH3c)
   H+ + Ammonia ⇌ Ammonium  (cytosol)
   Genes: none (spontaneous)

Biomass and maintenance functions
1. Nucleoside-triphosphatase (ATP) (NTP1), EC 3.6.4.9
   ATP + H2O → ADP + H+ + Phosphate  (cytosol)
   Genes: WP_014173515.1 or WP_014181045.1 or WP_043486562.1
2. ATP maintenance requirement (ATPM), EC 3.6.1.15, 3.6.1.3, 3.6.1.5
   ATP + H2O → ADP + H+ + Phosphate  (cytosol)
   Genes: none (spontaneous)

Nitrite metabolism
1. NTRARz
   Nitrate + Reduced thioredoxin → H2O + Nitrite + Oxidized thioredoxin  (cytosol)
   Genes: WP_014176774.1

Photorespiration/Glyoxylate Degredation
1. Oxalate decarboxylase (OXADC), EC 4.1.1.2
   H+ + Oxalate → CO2 + Formate  (cytosol)
   Genes: WP_014181002.1

Gluconeogenesis
1. Pyruvate dehydrogenase (lipoamide) (PDHa), EC 1.2.4.1
   H+ + Pyruvate + Lipoamide → CO2 + S-Acetyldihydrolipoamide  (cytosol)
   Genes: WP_014181603.1 or (WP_014178014.1 and WP_014178028.1)
2. Pyruvate dehydrogenase (dihydrolipoamide) reversible (PDHbr), EC 2.3.1.12
   Coenzyme A + S-Acetyldihydrolipoamide ⇌ Acetyl-CoA + Dihydrolipoamide  (cytosol)
   Genes: WP_043487263.1

Respiration
1. Polyphosphate kinase (PPK2r)
   ATP + Diphosphate → ADP + Inorganic triphosphate  (cytosol)
   Genes: WP_014173960.1 or WP_055414230.1
2. Polyphosphate kinase (PPKr)
   ATP + Phosphate → ADP + Diphosphate  (cytosol)
   Genes: WP_014173960.1

CoA Biosynthesis
1. 4'-Phosphopantothenate:L-cysteine ligase (PPNCL3), EC 6.3.2.5
   D-4'-Phosphopantothenate + ATP + L-Cysteine → N-((R)-4-Phosphopantothenoyl)-L-cysteine + AMP + H+ + Diphosphate  (cytosol)
   Genes: WP_014174955.1

Vitamin B6 metabolism
1. Pyridoxine oxidase (PYDXNO), EC 1.4.3.5
   O2 + Pyridoxine → Hydrogen peroxide + Pyridoxal  (cytosol)
   Genes: WP_014177456.1

Pyridoxine Metabolism
1. Pyridoxal oxidase (PYDXO), EC 1.4.3.5
   2 Hydrogen peroxide + Pyridoxamine → 2 H2O + Ammonium + 0.5 O2 + Pyridoxal  (cytosol)
   Genes: WP_014177456.1

Raffinose Metabolism
1. Raffinose hydrolyzing enzyme (RAFH), EC 3.2.1.26
   H2O + Raffinose → D-Fructose + Melibiose  (cytosol)
   Genes: WP_014177752.1

Alternate Carbon source
1. Raffinose hydrolase (RAFHpp), EC 3.2.1.26
   H2O + Raffinose → D-Fructose + Melibiose  (periplasm)
   Genes: WP_014177752.1

Secondary transporters
1. D sorbitol transport in via proton symport (SBTt2)
   H+ [extracellular space] + D-Sorbitol [extracellular space] → H+ [cytosol] + D-Sorbitol [cytosol]

Cofactor Metabolism
1. SHCHCS
   Isochorismate + Succinic semialdehyde → 2-Succinyl-6-hydroxy-2,4-cyclohexadiene-1-carboxylate + Pyruvate  (cytosol)
2. SHCHF2
   Fe2+ + Sirohydrochlorin 2 → 2 H+ + Siroheme  (cytosol)
   Genes: WP_014175045.1

Oxidoreduction of electron transfer metabolites
1. Succinyl-coA reductase (NADPH) (SSCOARy), EC 1.2.1.76
   H+ + Nicotinamide adenine dinucleotide phosphate - reduced + Succinyl-CoA ⇌ Coenzyme A + Nicotinamide adenine dinucleotide phosphate + Succinic semialdehyde  (cytosol)
   Genes: WP_014173032.1

Lipopolysaccharide biosynthesis
1. DTDP-4-dehydrorhamnose reductase (TDPDRRr), EC 1.1.1.133
   DTDP-L-rhamnose + Nicotinamide adenine dinucleotide phosphate ⇌ DTDP-4-dehydro-6-deoxy-L-mannose + H+ + Nicotinamide adenine dinucleotide phosphate - reduced  (cytosol)
   Genes: WP_055414365.1

Cofactor and Prosthetic Group Metabolism
1. Hydrogen peroxide reductase (thioredoxin) (THIORDXi), EC 1.11.1.16
   Hydrogen peroxide + Reduced thioredoxin → 2 H2O + Oxidized thioredoxin  (cytosol)
   Genes: WP_014174716.1 or (WP_014177933.1 and WP_014179264.1) or (WP_014177959.1 and WP_014179264.1) or (WP_014179264.1 and WP_014179958.1)

Tryptophan metabolism
1. Tryptophan transaminase (TRPTA), EC 2.6.1.27
   2-Oxoglutarate + L-Tryptophan ⇌ L-Glutamate + Indolepyruvate  (cytosol)
   Genes: WP_014172700.1 or WP_014173724.1 or WP_014174777.1 or WP_014175374.1 or WP_014179003.1 or WP_014181169.1

UREA CYCLE
1. Urease (UREA), EC 3.5.1.5
   2 H+ + H2O + Urea → CO2 + 2 Ammonium  (cytosol)
   Genes: WP_014181439.1 and WP_014181440.1 and WP_014181441.1